One subsystem of 1805478.3 (emmamglass/ProbioticsAndWomensHealth), a genome-scale metabolic model of Olsenella timonensis: 16 reactions and 18 genes.
The model file names no subsystems; reactions are grouped by the subsystem or pathway that their identifiers have in BiGG, VMH, KEGG or MetaCyc, so a group may be only a fragment of its pathway.
Gene identifiers with a prefix, such as ols:Olsu_0845, appear to be sequence matches in KEGG and can belong to other species.

1. Shikimate 5-Dehydrogenase, EC 1.1.1.25, 1.1.1.282
   Shikimate + NADP <=> NADPH + H+ + 3-Dehydroshikimate  (cytosol)
   Genes: ols:Olsu_0845

2. 3-DEHYDROQUINATE-DEHYDRATASE-RXN, EC 4.2.1.10
   5-Dehydroquinate <=> 3-Dehydroshikimate + H2O  (cytosol)
   Genes: ols:Olsu_0844

3. Dahpsyn-Rxn.N, EC 2.5.1.54, 4.1.2.15
   D-Erythrose4-phosphate + H2O + Phosphoenolpyruvate => Phosphate + DAHP  (cytosol)
   Genes: pcat:Pcatena_06530 or olo:ADJ70_12685

4. 3-Dehydroquinate-Synthase-Rxn.D, EC 4.2.3.4
   DAHP => 5-Dehydroquinate + Phosphate  (cytosol)
   Genes: pcat:Pcatena_08680 or caer:CSV91_02510

5. L-Arogenate hydro-lyase (decarboxylating), EC 4.2.1.51, 4.2.1.91
   Pretyrosine + H+ => H2O + CO2 + L-Phenylalanine  (cytosol)
   Genes: maqu:Maq22A_c16670 or pcat:Pcatena_08710 or kus:B9G99_07950 or bvv:BHK69_04885 or svc:STVA_04140

6. (1S,2R)-1-C-(Indol-3-Yl)Glycerol 3-Phosphate D-Glyceraldehyde-3-Phosphate-Lyase, EC 4.1.2.8, 4.2.1.20
   Indoleglycerol phosphate <=> indol + Glyceraldehyde3-phosphate  (cytosol)
   Genes: gpa:GPA_29360

7. L-Serine hydro-lyase (adding indoleglycerol-phosphate), EC 4.2.1.122, 4.2.1.20
   L-Serine + indol => L-Tryptophan + H2O  (cytosol)
   Genes: gpa:GPA_29360

8. ATP:shikimate 3-phosphotransferase, EC 2.7.1.71
   ATP + Shikimate <=> 3-phosphoshikimate + ADP + H+  (cytosol)
   Genes: apv:Apar_0461

9. 3-Phosphoshikimate 1-Carboxyvinyltransferase, EC 2.5.1.19
   Phosphoenolpyruvate + 3-phosphoshikimate => Phosphate + 5-O--1-Carboxyvinyl-3-phosphoshikimate  (cytosol)
   Genes: ols:Olsu_0848

10. Chorismate Synthase, EC 4.2.3.5
   5-O--1-Carboxyvinyl-3-phosphoshikimate => Chorismate + Phosphate  (cytosol)
   Genes: ols:Olsu_0847

11. Chorismate Mutase, EC 5.4.99.5
   Chorismate => Prephenate  (cytosol)
   Genes: pcat:Pcatena_08710

12. Prephenate Dehydratase, EC 4.2.1.51, 4.2.1.91
   Prephenate + H+ => H2O + CO2 + Phenylpyruvate  (cytosol)
   Genes: maqu:Maq22A_c16670 or pcat:Pcatena_08710 or kus:B9G99_07950 or bvv:BHK69_04885 or svc:STVA_04140

13. Prephenate Dehydrogenase, EC 1.3.1.12
   NAD + Prephenate => NADH + CO2 + p-hydroxyphenylpyruvate  (cytosol)
   Genes: ols:Olsu_0850

14. L-arogenate:2-oxoglutarate aminotransferase, EC 2.6.1.57, 2.6.1.78
   Oxaloacetate + Pretyrosine <=> L-Aspartate + Prephenate  (cytosol)
   Genes: mdv:C5Q96_00430

15. ANS, EC 4.1.3.27
   L-Glutamine + Chorismate => Anthranilate + Pyruvate + L-Glutamate + H+  (cytosol)
   Genes: sen:SACE_5354

16. Chorismate Pyruvate-Lyase (Amino-Accepting; Anthranilate-Forming), EC 4.1.3.27
   NH3 + Chorismate => H2O + Pyruvate + H+ + Anthranilate  (cytosol)
   Genes: sen:SACE_5354

Subsystem: Phenylalanine, tyrosine and tryptophan biosynthesis